phosphatidylcholine acyl editing

Organism: Cucumis melo
Source: MuskmelonCyc enzyme list, placed on PMN pathways by enzyme name (computationally predicted pathway/genome database)

Reactions in order:
1. a phosphatidylcholine + H2O => a 1-lysophosphatidylcholine + a fatty acid + H+ (EC 3.1.1.32; PHOSPHOLIPASE-A1-RXN)
   enzyme: phospholipase A1, encoded by MELO3C007222.2, MELO3C005785.2, MELO3C011968.2, MELO3C011823.2, MELO3C022901.2, MELO3C015765.2, MELO3C015766.2, MELO3C015770.2, MELO3C015183.2, MELO3C008088.2, MELO3C021361.2, MELO3C003318.2, MELO3C010684.2, MELO3C021759.2, MELO3C002773.2, MELO3C002470.2, MELO3C014354.2, MELO3C008598.2, MELO3C005944.2, MELO3C006617.2, MELO3C006803.2
2. a phosphatidylcholine + H2O => a 2-lysophosphatidylcholine + a fatty acid + H+ (EC 3.1.1.4; PHOSPHOLIPASE-A2-RXN)
   enzyme: phosphatidylcholine sn-2 acylhydrolase, encoded by MELO3C005785.2, MELO3C012433.2, MELO3C011823.2, MELO3C022901.2, MELO3C015831.2, MELO3C020946.2, MELO3C017400.2, MELO3C025035.2, MELO3C019791.2, MELO3C023947.2, MELO3C014560.2
3. a phosphatidylcholine + coenzyme A <=> an acyl-CoA + a 2-lysophosphatidylcholine (EC 2.3.1.23; 2.3.1.23-RXN)
   enzyme: 1-acylglycerophosphocholine O-acyltransferase, encoded by MELO3C013700.2, MELO3C014054.2, MELO3C015307.2
   follows step 1
4. a long-chain fatty acid + coenzyme A + ATP => a long-chain fatty acyl-CoA + diphosphate + AMP (EC 6.2.1.3; RXN-7904)
   enzyme: Very long-chain acyl-CoA synthetase, encoded by MELO3C016565.2, MELO3C010479.2, MELO3C016290.2, MELO3C005749.2, MELO3C011858.2, MELO3C024187.2, MELO3C021941.2, MELO3C012928.2, MELO3C004092.2, MELO3C006545.2
   follows step 2, 1

Genes (42): MELO3C007222.2, MELO3C005785.2, MELO3C011968.2, MELO3C011823.2, MELO3C022901.2, MELO3C015765.2, MELO3C015766.2, MELO3C015770.2, MELO3C015183.2, MELO3C008088.2, MELO3C021361.2, MELO3C003318.2, MELO3C010684.2, MELO3C021759.2, MELO3C002773.2, MELO3C002470.2, MELO3C014354.2, MELO3C008598.2, MELO3C005944.2, MELO3C006617.2, MELO3C006803.2, MELO3C012433.2, MELO3C015831.2, MELO3C020946.2, MELO3C017400.2, MELO3C025035.2, MELO3C019791.2, MELO3C023947.2, MELO3C014560.2, MELO3C013700.2, MELO3C014054.2, MELO3C015307.2, MELO3C016565.2, MELO3C010479.2, MELO3C016290.2, MELO3C005749.2, MELO3C011858.2, MELO3C024187.2, MELO3C021941.2, MELO3C012928.2, MELO3C004092.2, MELO3C006545.2

Identifier: PWY-6803
Pathway class: Fatty Acid and Lipid Biosynthesis
Linked pathways: a long-chain fatty acyl-CoA -> diacylglycerol and triacylglycerol biosynthesis; an acyl-CoA -> diacylglycerol and triacylglycerol biosynthesis
Evidence in the reference record: computational

Summary (from the reference record of this pathway):
Triacyglycerols (TAG) from vegetable oils are a major source of essential fatty acids in human diet, namely polyunsaturated fatty acids (PUFA) linoleate (18:2) and linolenate (18:3). In oilseeds, TAG is synthesized via the Kennedy pathway, where the precursor diacylglycerol (DAG) is de novo synthesized from glycerol-3-phosphate. In addition to the Kennedy pathway, there are several other paths supplying DAG for TAG biosynthesis during seed development in plants [PMID 19329563]. They involve a reverse activity of CDP-choline:1,2-diacylglycerol cholinephosphotransferas, and/or a novel enzyme phosphatidylcholine:diacylglycerol cholinephosphotransferase. Since further desaturation of 18:1 to form 18:2 and 18:3 occurs mainly in phosphatidylcholine (PC), these alternative paths can provide PC-derived DAG species which are enriched in PUFA for TAG synthesis. Further more, an acyl editing (acyl exchange) mechanism also exists that can further enrich PUFA in oilseed TAG [PMID 19329563]. Acyl exchange between acyl-CoA and PC has been detected in a number of plant species including microsomal preparations of developing safflower cotyledons [PMID 6497849] and developing soybean embryos [PMID 19329563]. Further experiments are required to reveal whether a reverse activity of acyl-CoA:lysophosphatidylcholine acyltransferase (LPCAT, 2.3.1.23) or a phospholipase A (3.1.1.4, 3.1.1.32), or both are involved in acyl-CoA and lysophosphatidylcholine generation [PMID 19329563]. In either case, PC-derived acyl-CoAs, which are rich in PUFA, can feed into the Kennedy pathway for TAG synthesis. Lysophosphatidylcholines can be converted back to PC to replenish the PC pool by the forward reaction of 2.3.1.23. In addition, in the forward reaction de novo synthesized acyl-CoAs can be incorporated into PC.
